L-threonine degradation via oxydo-reductase pathway in Pontibacter mucosus

Class: Amino-acid degradation. Proteins placed by automatic annotation (unreviewed entries).

Sub-pathway: glycine from L-threonine
Step 2 of 2: glycine C-acetyltransferase (EC 2.3.1.29). Genes: kbl (C8N40_101471, A0A2T5YTJ7)
  glycine + acetyl-CoA = (2S)-2-amino-3-oxobutanoate + CoA [RHEA:20736]
